Organism: Daucus carota
Source: MapMan bin assignment (PLAZA 5.0)

Genes assigned to this bin (4):
DCAR_007199, DCAR_024126, DCAR_025441, DCAR_026679

MapMan bin: Cytoskeleton organisation > microtubular network > microtubule dynamics > microtubule (MT) plus-end-tracking > MT plus-end-tracking protein (SPR1)
Identifier: 20.1.5.1.3
Parent bin: Cytoskeleton organisation > microtubular network > microtubule dynamics > microtubule (MT) plus-end-tracking
